Target: Abcg4
Organism: Mus musculus (translated from human by orthology)
Evidence: text mining, prediction, high-throughput screens or automatic expansion of pathway diagrams; not curated as such by hand
Identifier: Q91WA9
Protein name: ATP-binding cassette subfamily G member 4

Text-mined or predicted regulation:
Transcription factors without a cited paper, each regulates transcription of Abcg4: Ctcf, Egr1, Ets1, Stat1 [PAZAR, DoRothEA confidence D]